# Biosynthesis of various siderophores - Pseudarthrobacter oxydans
KEGG pathway pok00975
Organism: Pseudarthrobacter oxydans (Prokaryotes > Bacteria > Actinomycetota > Pseudarthrobacter)
Projected from a reference pathway through KEGG orthologs, so not all of it need apply to this organism.
Class: Metabolism > Biosynthesis of other secondary metabolites

## Deferoxamine biosynthesis, lysine => deferoxamine E/B (module M01053, complete in this genome)
1. L-Lysine => Cadaverine. L-Lysine <=> Cadaverine + CO2 (R00462, EC 4.1.1.18). Catalysed by lysine decarboxylase: SMD14_02130.
2. Cadaverine => N-Hydroxycadaverine. Cadaverine + FADH2 + Oxygen <=> N-Hydroxycadaverine + FAD + H2O (R13598, EC 1.14.13.-). Catalysed by putrescine/cadaverine/1,3-diaminopropane N-hydroxylase: SMD14_02135.
3. N-Hydroxycadaverine => N1-Hydroxy-N1-succinylcadaverine. N-Hydroxycadaverine + Succinyl-CoA <=> N1-Hydroxy-N1-succinylcadaverine + CoA (R13599, EC 2.3.1.-). Catalysed by hydroxycadaverine acyltransferase: SMD14_02140.
4. N1-Hydroxy-N1-succinylcadaverine => Desferrioxamine G1. 3 N1-Hydroxy-N1-succinylcadaverine + ATP <=> Desferrioxamine G1 + Diphosphate + AMP + H2O (R13601, EC 6.3.2.-). Catalysed by desferrioxamine E synthetase: SMD14_02145.
5. Desferrioxamine G1 => Desferrioxamine E. Desferrioxamine G1 + ATP <=> Desferrioxamine E + Diphosphate + AMP (R13602, EC 2.3.1.-). Catalysed by desferrioxamine E synthetase: SMD14_02145.
6. From the product of step 2: N-Hydroxycadaverine => N-Hydroxy-N-acetylcadaverine. N-Hydroxycadaverine + Acetyl-CoA <=> N-Hydroxy-N-acetylcadaverine + CoA (R13600). Catalysed by hydroxycadaverine acyltransferase: SMD14_02140.
7. N-Hydroxy-N-acetylcadaverine + N1-Hydroxy-N1-succinylcadaverine => Deferoxamine. Reaction R13603. No gene is listed for this step.

## Modules complete in this genome
* Deferoxamine biosynthesis, lysine => deferoxamine E/B (M01053)
